Organism: Terribacillus halophilus. Proteins placed by automatic annotation (unreviewed entries).

Sub-pathway: prephenate from chorismate
Step 1 of 1: chorismate mutase (EC 5.4.99.5). Genes: SAMN05421663_11195 (A0A1G6V4C2)
  chorismate = prephenate [RHEA:13897]

Pathway: prephenate biosynthesis (metabolic intermediate biosynthesis) in Terribacillus halophilus.
